Pathway: Long-term depression - Mesocricetus auratus (golden hamster)
KEGG pathway maua04730
Organism: Mesocricetus auratus (golden hamster) (Eukaryotes > Animals > Mammals > Rodents)
Derived from the reference map by orthology, which does not show that the pathway is active here.
Class: Organismal Systems > Nervous system

Cerebellar long-term depression (LTD), thought to be a molecular and cellular basis for cerebellar learning, is a process involving a decrease in the synaptic strength between parallel fiber (PF) and Purkinje cells (PCs) induced by the conjunctive activation of PFs and climbing fiber (CF). Multiple signal transduction pathways have been shown to be involved in this process. Activation of PFs terminating on spines in dendritic branchlets leads to glutamate release and activation of both AMPA and mGluRs. Activation of CFs, which make multiple synaptic contacts on proximal dendrites, also via AMPA receptors, opens voltage-gated calcium channels (VGCCs) and causes a generalized influx of calcium. These cellular signals, generated from two different synaptic origins, trigger a cascade of events culminating in a phosphorylation-dependent, long-term reduction in AMPA receptor sensitivity at the PF-PC synapse. This may take place either through receptor internalization and/or through receptor desensitization.

Interactions and regulation (reference wiring, genes placed by orthology):
Nos1 is linked to Gucy1a2 group (Gucy1a2, Gucy1a1, Gucy1b1, 101834990 [GUCY1B]) and Hras group (Hras, Kras, Nras, 121137054 [NRAS]) via Nitric oxide.
Hras group activates Braf/Raf1/Araf.
Braf/Raf1/Araf activates Map2k1/Map2k2.
Map2k1/Map2k2 activates Mapk1/Mapk3.
Mapk1/Mapk3 activates Pla2g4f group (Pla2g4f, Pla2g4a, Pla2g4e, Pla2g4d, Pla2g4b, 101830126 [PLA2G4]).
Pla2g4f group is linked to Prkca/Prkcb/Prkcg via Arachidonate.
Prkca/Prkcb/Prkcg is linked to Cacna1a via Calcium cation.
Cacna1a is linked to Calcium cation via Prkca/Prkcb/Prkcg.
Gucy1a2 group is linked to Prkg1/Prkg2 via 3',5'-Cyclic GMP.
Prkg1/Prkg2 activates Ppp1r17.
Ppp1r17 inhibits Ppp2r1b group (Ppp2r1b, Ppp2r1a, Ppp2ca, Ppp2cb).
Ppp2r1b group inhibits Map2k1/Map2k2, Mapk1/Mapk3 and Prkca/Prkcb/Prkcg.
Grid2 is linked to L-Glutamate (relation type not given).
Grm1 is linked to L-Glutamate (relation type not given).
Grm1 activates Gna12 group (Gna12, Gnao1, Gnaz, Gnai1, Gnai3, Gnai2, Gnas, Gna13, 101834284 [GNAS]) and Gnaq/Gna11.
Gnaq/Gna11 activates Plcb1 group (Plcb1, Plcb3, Plcb4, Plcb2).
Plcb1 group is linked to Prkca/Prkcb/Prkcg via Diacylglycerol.
Plcb1 group is linked to Itpr1/Itpr2/Itpr3 via D-myo-Inositol 1,4,5-trisphosphate.
Gna12 group activates Pla2g4f group.
Gria1/Gria2/Gria3 is linked to L-Glutamate (relation type not given).
Gria1/Gria2/Gria3 activates Lyn.
Lyn activates Prkca/Prkcb/Prkcg.
Ryr1 is linked to Calcium cation and Cacna1a via Prkca/Prkcb/Prkcg.
Crh activates Crhr1.
Crhr1 activates Gna12 group.
Igf1 activates Igf1r.
Igf1r activates Gna12 group.

Genes:
Map2k2 (101822879): dual specificity mitogen-activated protein kinase kinase 2 isoform X1 [K04369; EC 2.7.12.2]
Igf1 (101823090): insulin-like growth factor I [K05459]
Gria3 (101823120): glutamate receptor 3 isoform X1 [K05199]
Pla2g4f (101823333): cytosolic phospholipase A2 zeta isoform X1 [K16342; EC 3.1.1.4]
Pla2g4a (101823470): cytosolic phospholipase A2 [K16342; EC 3.1.1.4]
Braf (101823512): serine/threonine-protein kinase B-raf isoform X1 [K04365; EC 2.7.11.1]
Pla2g4e (101823598): cytosolic phospholipase A2 epsilon isoform X1 [K16342; EC 3.1.1.4]
Lyn (101823786): tyrosine-protein kinase Lyn isoform X1 [K05854; EC 2.7.10.2]
Ppp2ca (101823886): serine/threonine-protein phosphatase 2A catalytic subunit alpha isoform [K04382; EC 3.1.3.16]
Gna12 (101824460): guanine nucleotide-binding protein subunit alpha-12 [K04346]
Prkcb (101824743): protein kinase C beta type isoform X1 [K19662; EC 2.7.11.13]
Gnaq (101825355): guanine nucleotide-binding protein G(q) subunit alpha [K04634]
Gnaz (101825401): guanine nucleotide-binding protein G(z) subunit alpha [K04535]
Igf1r (101825606): insulin-like growth factor 1 receptor [K05087; EC 2.7.10.1]
Mapk1 (101825943): mitogen-activated protein kinase 1 [K04371; EC 2.7.11.24]
Araf (101826679): serine/threonine-protein kinase A-Raf isoform X2 [K08845; EC 2.7.11.1]
Prkg1 (101826743): cGMP-dependent protein kinase 1 isoform X1 [K07376; EC 2.7.11.12]
Crh (101827824): corticoliberin [K05256]
Prkg2 (101827998): cGMP-dependent protein kinase 2 isoform X1 [K19477; EC 2.7.11.12]
Prkcg (101828136): LOW QUALITY PROTEIN: protein kinase C gamma type [K19663; EC 2.7.11.13]
Gria2 (101828199): glutamate receptor 2 isoform X6 [K05198]
Gnai1 (101828746): guanine nucleotide-binding protein G(i) subunit alpha-1 [K04630]
Ppp2r1b (101829513): serine/threonine-protein phosphatase 2A 65 kDa regulatory subunit A beta isoform isoform X7 [K03456]
Crhr1 (101829697): corticotropin-releasing factor receptor 1 precursor [K04578]
101830126: cytosolic phospholipase A2 gamma isoform X1 [K16342; EC 3.1.1.4]
Nos1 (101830457): LOW QUALITY PROTEIN: nitric oxide synthase, brain [K13240; EC 1.14.13.39]
Gnao1 (101830536): guanine nucleotide-binding protein G(o) subunit alpha isoform X2 [K04534]
Plcb1 (101830949): 1-phosphatidylinositol 4,5-bisphosphate phosphodiesterase beta-1 isoform X1 [K05858; EC 3.1.4.11]
Grm1 (101831018): metabotropic glutamate receptor 1 isoform X1 [K04603]
Gucy1b1 (101831059): guanylate cyclase soluble subunit beta-1 isoform X1 [K12319; EC 4.6.1.2]
Map2k1 (101831139): dual specificity mitogen-activated protein kinase kinase 1 isoform X1 [K04368; EC 2.7.12.2]
Grid2 (101831142): glutamate receptor ionotropic, delta-2 isoform X1 [K05207]
Gnai3 (101831676): guanine nucleotide-binding protein G(i) subunit alpha-3 [K04630]
Pla2g4d (101831898): cytosolic phospholipase A2 delta isoform X1 [K16342; EC 3.1.1.4]
Gnai2 (101832028): guanine nucleotide-binding protein G(i) subunit alpha-2 [K04630]
Pla2g4b (101832415): cytosolic phospholipase A2 beta isoform X2 [K16342; EC 3.1.1.4]
101834284: neuroendocrine secretory protein 55 [K04632]
Plcb3 (101834401): 1-phosphatidylinositol 4,5-bisphosphate phosphodiesterase beta-3 isoform X1 [K05858; EC 3.1.4.11]
Ppp1r17 (101834562): protein phosphatase 1 regulatory subunit 17 [K08067]
Plcb4 (101834708): 1-phosphatidylinositol 4,5-bisphosphate phosphodiesterase beta-4 isoform X1 [K05858; EC 3.1.4.11]
Gnas (101834728): guanine nucleotide-binding protein G(s) subunit alpha [K04632]
101834990: guanylate cyclase soluble subunit beta-2 [K12319; EC 4.6.1.2]
Gna13 (101835577): guanine nucleotide-binding protein subunit alpha-13 [K04639]
Kras (101835944): GTPase KRas isoform X1 [K07827]
Itpr2 (101835945): inositol 1,4,5-trisphosphate receptor type 2 isoform X1 [K04959]
Itpr1 (101836776): inositol 1,4,5-trisphosphate receptor type 1 isoform X2 [K04958]
Gria1 (101836867): glutamate receptor 1 isoform X1 [K05197]
Prkca (101837515): protein kinase C alpha type isoform X1 [K02677; EC 2.7.11.13]
Ppp2r1a (101837844): serine/threonine-protein phosphatase 2A 65 kDa regulatory subunit A alpha isoform [K03456]
Cacna1a (101838455): LOW QUALITY PROTEIN: voltage-dependent P/Q-type calcium channel subunit alpha-1A [K04344]
Itpr3 (101838704): inositol 1,4,5-trisphosphate receptor type 3 isoform X1 [K04960]
Hras (101838968): GTPase HRas isoform X1 [K02833]
Gna11 (101839416): guanine nucleotide-binding protein subunit alpha-11 [K04635]
Ryr1 (101840708): LOW QUALITY PROTEIN: ryanodine receptor 1 [K04961]
Mapk3 (101841668): LOW QUALITY PROTEIN: mitogen-activated protein kinase 3 [K04371; EC 2.7.11.24]
Nras (101841999): GTPase NRas isoform X1 [K07828]
Plcb2 (101842030): 1-phosphatidylinositol 4,5-bisphosphate phosphodiesterase beta-2 isoform X1 [K05858; EC 3.1.4.11]
Ppp2cb (101842848): serine/threonine-protein phosphatase 2A catalytic subunit beta isoform [K04382; EC 3.1.3.16]
Raf1 (101843997): RAF proto-oncogene serine/threonine-protein kinase isoform X2 [K04366; EC 2.7.11.1]
Gucy1a2 (101844134): guanylate cyclase soluble subunit alpha-2 isoform X2 [K12318; EC 4.6.1.2]
Gucy1a1 (110342025): guanylate cyclase soluble subunit alpha-1 [K12318; EC 4.6.1.2]
121137054: GTPase NRas-like [K07828]

Compounds on the reference map, across all species:
L-Glutamate; Calcium cation; Diacylglycerol; Arachidonate; Nitric oxide; 1,2-Diacyl-sn-glycerol; 3',5'-Cyclic GMP; D-myo-Inositol 1,4,5-trisphosphate; Sodium cation

Related pathways:
Calcium signaling pathway; Glutamatergic synapse
